Protein homeostasis > protein quality control > ER Quality Control (ERQC) machinery > BiP chaperone system > ERdj3B-BiP-SDF2 chaperone complex > component SDF2
Triticum aestivum, MapMan bin assignment (PLAZA 5.0)

Identifier: 19.1.1.2.1.3
Parent bin: Protein homeostasis > protein quality control > ER Quality Control (ERQC) machinery > BiP chaperone system > ERdj3B-BiP-SDF2 chaperone complex

Genes assigned to this bin (6):
LOC123147718 LOC123150083 LOC123159656 LOC123162290 LOC123165974 LOC123166064
